Organism: Rattus norvegicus (translated from human by orthology)
Modification: phosphorylation

Substrates and sites (the sources may list a subunit or partner of the modifying enzyme):
Anxa1: Tyr21 [PhosphoSite]
Calm1: Tyr100 [HPRD, KEA, PhosphoSite, SIGNOR, phosphoELM; PMID 12153558, 16497976, 17016520, 17287340, 17389395, 18578522, 18669648, 18707149, 19901323, 20068231, 15592455, 2843348, 7925415, 8639568, 3415247]; Tyr139 [HPRD, KEA; PMID 8639568]
Cav1: Tyr14 [PhosphoSite, REACH; PMID 32082483]
Cav2: Tyr19 [PhosphoSite]; Tyr27 [PhosphoSite]
Cbl: Tyr699 [BEL-Large-Corpus, HPRD, KEA, Li2012, PhosphoSite, SIGNOR, phosphoELM; PMID 10829062, 11239464, 11994282, 11997497, 12522270, 9102067, 9525940, 15212693]
Dok1: Tyr361 [HPRD, KEA, Li2012, PhosphoSite, SIGNOR, dbPTM, phosphoELM; PMID 11551902, 16497976, 10688886, 12087092, 15592455, 16094384, 19690332, 9008160]
Gab1: Tyr626 [HPRD, KEA, Li2012, PhosphoSite, RLIMS-P, SIGNOR, phosphoELM; PMID 10734310, 17016520, 17389395, 20068231, 10978177, 9890893]; Tyr658 [BEL-Large-Corpus, HPRD, KEA, PhosphoSite, SIGNOR, phosphoELM; PMID 10734310, 16497976, 17389395, 18669648, 10978177, 9890893]
[this protein]: Tyr993 [SIGNOR; PMID 3166375]; Tyr1000 [BEL-Large-Corpus, HPRD, KEA, Li2012, PhosphoSite, RLIMS-P, SIGNOR, phosphoELM; PMID 10340378, 10852715, 1658004, 8393870, 8496180, 8662806, 15212693, 25259572, 3166375, 8024589]; Tyr1000 [SIGNOR; PMID 3166375]; Tyr1012 [SIGNOR; PMID 3166375]; Tyr1186 [HPRD, KEA, Li2012, PhosphoSite, RLIMS-P, SIGNOR, phosphoELM; PMID 16497976, 7806540, 10852715, 19542202, 2449432]; Tyr1186 [PhosphoSite, SIGNOR; PMID 2449432]; Tyr1190 [BEL-Large-Corpus, HPRD, KEA, Li2012, PhosphoSite, REACH, RLIMS-P, SIGNOR, phosphoELM; PMID 16497976, 19901323, 7806540, 11850117, 9506989, 15212693, 21346174, 2449432, 25259572, 25888955, 26245346]; Tyr1190 [PhosphoSite, SIGNOR; PMID 2449432]; Tyr1191 [BEL-Large-Corpus, HPRD, KEA, Li2012, PhosphoSite, REACH, RLIMS-P, SIGNOR, phosphoELM; PMID 16497976, 19901323, 7806540, 11850117, 9506989, 15212693, 1846000, 1848075, 19497423, 2449432, 24695399, 25138272, 25888955, 3518947]; Tyr1191 [PhosphoSite, SIGNOR; PMID 2449432]; Tyr1356 [BEL-Large-Corpus, HPRD, KEA, PhosphoSite, RLIMS-P, SIGNOR, phosphoELM; PMID 11401470, 19901323, 10940390, 1321605, 92337603, 15212693, 1654097, 1689998, 3166375]; Tyr1356 [PhosphoSite, SIGNOR; PMID 3166375]; Tyr1362 [BEL-Large-Corpus, HPRD, KEA, PhosphoSite, SIGNOR, phosphoELM; PMID 11401470, 19901323, 10940390, 1321605, 92337603, 15212693, 3166375]; Tyr1362 [PhosphoSite, SIGNOR; PMID 3166375]
Irs1: Tyr460 [KEA, SIGNOR; PMID 7504175, 7651388]; Tyr460 [PhosphoSite, SIGNOR; PMID 7651388]; Tyr608 [KEA, Li2012, SIGNOR, dbPTM; PMID 11416002, 7651388, 18083107]; Tyr608 [PhosphoSite, SIGNOR; PMID 11416002, 7651388]; Tyr628 [Li2012, SIGNOR, dbPTM; PMID 11416002, 7651388, 18083107, 19534553]; Tyr628 [PhosphoSite, SIGNOR; PMID 11416002, 7651388]; Tyr895 [Li2012, PhosphoSite, REACH, SIGNOR, Sparser; PMID 12220227, 25472611, 28328746, 7651388]; Tyr895 [PhosphoSite, SIGNOR; PMID 12220227, 7651388]; Tyr939 [Li2012, RLIMS-P, SIGNOR; PMID 10655627, 7651388]; Tyr939 [PhosphoSite, SIGNOR; PMID 7651388]; Tyr987 [Li2012, PhosphoSite, SIGNOR; PMID 7651388]; Tyr987 [PhosphoSite, SIGNOR; PMID 7651388]; Tyr1172 [Li2012, PhosphoSite]; Tyr1172 [PhosphoSite]; Ser1215 [KEA; PMID 16020478]; Tyr1222 [SIGNOR; PMID 12220227, 7651388]; Tyr1222 [PhosphoSite, SIGNOR; PMID 12220227, 7651388]
Irs2: Tyr650 [dbPTM; PMID 18083107, 19534553]; Tyr672 [dbPTM; PMID 18083107, 19534553]
Nfkbia: Tyr42 [HPRD, PhosphoSite, phosphoELM]
Pdpk1: Tyr9 [dbPTM; PMID 11481331, 14585963, 16314505]; Tyr376 [dbPTM; PMID 11481331, 14585963, 16314505]; Tyr379 [dbPTM; PMID 11481331, 14585963, 16314505]
Phb1: Tyr114 [PhosphoSite, Sparser; PMID 19854158, 24347342]
Pik3r1: Tyr580 [HPRD, KEA, PhosphoSite, SIGNOR, phosphoELM; PMID 16497976, 17016520, 8385099, 18083107]; Tyr607 [HPRD, KEA, Li2012, PhosphoSite, SIGNOR, phosphoELM; PMID 17016520, 17389395, 20068231, 8385099, 15592455, 17570479, 18083107]
Pik3r3: Tyr341 [SIGNOR; PMID 7542745]
Ppp2ca: Tyr307 [PhosphoSite, phosphoELM]
Ptk2: Tyr576 [SIGNOR; PMID 9507031]; Tyr576 [HPRD, KEA, SIGNOR; PMID 17016520, 17389395, 19664994, 20068231, 7529876, 9507031, 16153436, 17570479]; Tyr577 [SIGNOR; PMID 9507031]; Tyr577 [HPRD, KEA, SIGNOR; PMID 20068231, 7529876, 9507031, 16153436]
Ptpn1: Tyr66 [BEL-Large-Corpus, HPRD, KEA, Li2012, PhosphoSite, SIGNOR, phosphoELM; PMID 11506178, 9355745, 11106648, 17570479, 8999839, 15212693]; Tyr66 [SIGNOR; PMID 11506178]; Tyr152 [HPRD, KEA, PhosphoSite, SIGNOR, phosphoELM; PMID 11106648, 11506178, 17570479]; Tyr152 [SIGNOR; PMID 11506178]; Tyr153 [HPRD, KEA, PhosphoSite, SIGNOR, phosphoELM; PMID 11106648, 11506178, 17570479]; Tyr153 [SIGNOR; PMID 11506178]
Ptpn6: Tyr538 [SIGNOR; PMID 7512963]; Tyr538 [HPRD, KEA, PhosphoSite, SIGNOR, Sparser, phosphoELM; PMID 16497976, 7512963, 12468540, 14699166, 14757045, 8114715, 8692915, 18377662]
Sh2b2: Tyr618 [PhosphoSite]; Tyr618 [PhosphoSite]
Shc1: Tyr313 [SIGNOR; PMID 11075717]; Tyr313 [BEL-Large-Corpus, HPRD, KEA, Li2012, PhosphoSite, SIGNOR, phosphoELM; PMID 10482988, 10764799, 10816433, 10896916, 10921922, 11075717, 12237775, 16497976, 17016520, 17389395, 18452278, 18578522, 18669648, 19651622, 19664994, 19901323, 20068231, 20230923, 9121430, 9446569, 9710204, 9741627, 12522270, 15592455, 8610109, 8702728, 9685404, 9927207, 15212693]; Tyr423 [BEL-Large-Corpus, HPRD, KEA, Li2012, PhosphoSite, SIGNOR, phosphoELM; PMID 10482988, 10764799, 10816433, 10896916, 10921922, 11075717, 12237775, 16497976, 17016520, 17389395, 18452278, 18578522, 18669648, 19651622, 19664994, 19901323, 20068231, 20230923, 9121430, 9446569, 9710204, 9741627, 12522270, 15592455, 8610109, 8702728, 9685404, 9927207, 15212693]
Stat5b: Tyr699 [PhosphoSite, REACH, RLIMS-P; PMID 12456798]

Enzyme: Insr